AMP biosynthesis via de novo pathway in Nocardioides zhouii

Class: Purine metabolism. Proteins placed by automatic annotation (unreviewed entries).

Sub-pathway: AMP from IMP
Step 1 of 2: adenylosuccinate synthase (EC 6.3.4.4). Genes: purA (EUA94_14275, A0A4Q2ST47)
  IMP + L-aspartate + GTP = N(6)-(1,2-dicarboxyethyl)-AMP + GDP + phosphate + 2 H(+) [RHEA:15753]
Step 2 of 2: adenylosuccinate lyase (EC 4.3.2.2). Genes: EUA94_14250 (A0A4Q2SQ26)
  (2S)-2-[5-amino-1-(5-phospho-beta-D-ribosyl)imidazole-4-carboxamido]succinate = 5-amino-1-(5-phospho-beta-D-ribosyl)imidazole-4-carboxamide + fumarate [RHEA:23920]
  N(6)-(1,2-dicarboxyethyl)-AMP = fumarate + AMP [RHEA:16853]
